Carbohydrate metabolism > oxidative pentose phosphate pathway > non-oxidative phase > transaldolase
Triticum turgidum, MapMan bin assignment (PLAZA 5.0)

Identifier: 3.9.2.4
Parent bin: Carbohydrate metabolism > oxidative pentose phosphate pathway > non-oxidative phase

Genes assigned to this bin (2):
- TRITD3Av1G249580
- TRITD3Bv1G241180
